One subsystem of EMBL GEMs Arcobacter thereius LMG 24486, a genome-scale metabolic model of Arcobacter thereius LMG 24486: 4 reactions and 4 genes.
The model file names no subsystems; reactions are grouped by the subsystem or pathway that their identifiers have in BiGG, VMH, KEGG or MetaCyc, so a group may be only a fragment of its pathway.

- N-Acetyl-D-mannosamine + H2O + Phosphoenolpyruvate -> N-Acetylneuraminate + Phosphate in the cytosol. N-Acetylneuraminate pyruvate-lyase (EC 2.5.1.56), encoded by WP_066172533.1.
- 2 Undecaprenyl-diphospho-N-acetylmuramoyl-(N-acetylglucosamine)-L-ala-D-glu-meso-2,6-diaminopimeloyl-D-ala-D-ala [cytosol] -> 2 H+ [cytosol] + 2 Undecaprenyl diphosphate [cytosol] + Two linked disacharide pentapeptide murein units (uncrosslinked, middle of chain) [periplasm]. Murein polymerizing transglycosylase, encoded by WP_066181352.1 or WP_083196687.1.
- Two linked disacharide pentapeptide murein units (uncrosslinked, middle of chain) -> D-Alanyl-D-alanine + Two disacharide linked murein units, pentapeptide corsslinked tripeptide (A2pm->A2pm) (middle of chain) in the periplasm. Murein crosslinking transpeptidase 1B:(A2pm->A2pm) (periplasm), encoded by WP_066184866.1.
- H2O + Two disacharide linked murein units, pentapeptide corsslinked tripeptide (A2pm->A2pm) (middle of chain) -> D-Alanyl-D-alanine + Two disacharide linked murein units, tripeptide crosslinked tripeptide (A2pm->A2pm) (middle of chain) in the periplasm. Murein L,D-carboxypeptidase (murein5px3p) (periplasm) (EC 3.4.17.13), no gene assigned.

Subsystem: Murein Biosynthesis